Carbohydrate metabolism > fermentation > lactic acid fermentation > L-lactate dehydrogenase
Brassica napus, MapMan bin assignment (PLAZA 5.0)

Identifier: 3.11.2.1
Parent bin: Carbohydrate metabolism > fermentation > lactic acid fermentation

Genes assigned to this bin (3):
- C07p48690
- C01p25250
- A01p20100
